L-cysteine biosynthesis in Spirosoma montaniterrae

Class: Amino-acid biosynthesis. Proteins placed by automatic annotation (unreviewed entries).

Sub-pathway: L-cysteine from L-homocysteine and L-serine
Step 1 of 2: cystathionine beta-synthase (EC 4.2.1.22). Genes: AWR27_22310 (A0A1P9X4W1)
  L-homocysteine + L-serine = L,L-cystathionine + H2O [RHEA:10112]

Sub-pathway: L-cysteine from L-serine
Step 2 of 2: cysteine synthase (EC 2.5.1.47). Genes: cysM (AWR27_22455, A0A1P9X2H1)
  O-acetyl-L-serine + hydrogen sulfide = L-cysteine + acetate [RHEA:14829]
